N-acetylneuraminate degradation in Alkalibacterium subtropicum

Class: Amino-sugar metabolism. Proteins placed by automatic annotation (unreviewed entries).

Sub-pathway: D-fructose 6-phosphate from N-acetylneuraminate
Step 3 of 5: N-acylglucosamine-6-phosphate 2-epimerase (EC 5.1.3.9). Genes: nanE (SAMN04488102_11120, A0A1I1K9W5)
  an N-acyl-D-glucosamine 6-phosphate = an N-acyl-D-mannosamine 6-phosphate [RHEA:23932]
Step 5 of 5: glucosamine-6-phosphate deaminase (EC 3.5.99.6). Genes: nagB (SAMN04488102_104255, A0A1I1HYV7)
  alpha-D-glucosamine 6-phosphate + H2O = beta-D-fructose 6-phosphate + NH4(+) [RHEA:12172]
